Nucleotide Salvage Pathway in Vibrio natriegens NBRC 15636 = ATCC 14048 = DSM 759
Subsystem of model_VN_M9_vio-o2 (27410/group-assignment-2021-group_1_vibrio_natriegens_2021), a genome-scale metabolic model of Vibrio natriegens NBRC 15636 = ATCC 14048 = DSM 759. It holds 131 reactions and 81 genes.
The model file names no subsystems; reactions are grouped by the subsystem or pathway that their identifiers have in BiGG, VMH, KEGG or MetaCyc, so a group may be only a fragment of its pathway.

1. 2',3'-cyclic-nucleotide phosphodiesterase (UMP) (periplasm), EC 3.1.4.16
   2',3'-Cyclic UMP + H2O -> 3'-UMP + H+  (periplasm)
   Genes: WP_020335810.1

2. 3'-nucleotidase (UMP) (periplasm), EC 3.1.3.6
   3'-UMP + H2O -> Phosphate + Uridine  (periplasm)
   Genes: WP_020335810.1

3. 2',3'-cyclic-nucleotide phosphodiesterase (CMP) (periplasm), EC 3.1.4.16
   2',3'-Cyclic CMP + H2O -> 3'-cmp + H+  (periplasm)
   Genes: WP_020335810.1

4. 3'-nucleotidase (CMP) (periplasm), EC 3.1.3.6
   3'-cmp + H2O -> Cytidine + Phosphate  (periplasm)
   Genes: WP_020335810.1

5. 2',3'-cyclic-nucleotide phosphodiesterase (AMP) (periplasm), EC 3.1.4.16
   2',3'-Cyclic AMP + H2O -> 3'-AMP + H+  (periplasm)
   Genes: WP_020335810.1

6. 3'-nucleotidase (AMP) (periplasm), EC 3.1.3.6
   3'-AMP + H2O -> Adenosine + Phosphate  (periplasm)
   Genes: WP_020335810.1

7. 2',3'-cyclic-nucleotide phosphodiesterase (GMP) (periplasm), EC 3.1.4.16
   2',3'-Cyclic GMP + H2O -> 3'-GMP + H+  (periplasm)
   Genes: WP_020335810.1

8. 3'-nucleotidase (GMP) (periplasm), EC 3.1.3.6
   3'-GMP + H2O -> Guanosine + Phosphate  (periplasm)
   Genes: WP_020335810.1

9. Adenylate kinase, EC 2.7.4.3
   AMP + ATP <-> 2 ADP  (cytosol)
   Genes: WP_014231127.1

10. Adentylate kinase (GTP), EC 2.7.4.4
   AMP + GTP <-> ADP + GDP  (cytosol)
   Genes: WP_014231127.1

11. Adenylate cyclase, EC 4.6.1.1
   ATP -> CAMP + Diphosphate  (cytosol)
   Genes: WP_020334064.1

12. 3',5'-cyclic-nucleotide phosphodiesterase, EC 3.1.4.53
   CAMP + H2O -> AMP + H+  (cytosol)
   Genes: WP_014230774.1 or WP_020334897.1 or WP_020335263.1

13. Ap4A synthetase, EC 2.7.7
   2 ATP + H+ -> P1,P4-Bis(5'-adenosyl) tetraphosphate + Diphosphate  (cytosol)
   Genes: WP_014230850.1

14. Ap4A hydrolase, EC 3.6.1.41
   P1,P4-Bis(5'-adenosyl) tetraphosphate + H2O -> 2 ADP + 2 H+  (cytosol)
   Genes: WP_014230715.1

15. ATP amine hydrolysis (spontaneous), EC 3.5.4.18
   ATP + H+ + H2O -> ITP + Ammonium  (cytosol)
   Genes: none (spontaneous)

16. Adentylate kinase (ITP)
   AMP + ITP <-> ADP + IDP  (cytosol)
   Genes: WP_014231127.1

17. Nucleoside-triphosphatase (ITP), EC 3.6.1.5
   H2O + ITP -> H+ + IDP + Phosphate  (cytosol)
   Genes: WP_014230885.1 or WP_020336189.1

18. Nucleoside triphosphate pyrophosphorylase (itp), EC 3.6.1.8
   H2O + ITP -> H+ + IMP + Diphosphate  (cytosol)
   Genes: WP_014233038.1

19. 5'-nucleotidase (IMP), EC 3.1.3.5
   H2O + IMP -> Inosine + Phosphate  (cytosol)
   Genes: WP_024372917.1 or WP_024372975.1 or WP_168165656.1

20. Insosine kinase, EC 2.7.1.73
   ATP + Inosine -> ADP + H+ + IMP  (cytosol)
   Genes: WP_014231481.1

21. Purine-nucleoside phosphorylase (Inosine), EC 2.4.2.15
   Inosine + Phosphate <-> Hypoxanthine + Alpha-D-Ribose 1-phosphate  (cytosol)
   Genes: WP_014232864.1

22. Hypoxanthine dehydrogenase, EC 1.17.1.4
   H2O + Hypoxanthine + NAD+ -> H+ + NADH + Xanthine  (cytosol)
   Genes: WP_020334084.1 and WP_020334085.1

23. Purine-nucleoside phosphorylase (Xanthosine), EC 2.4.2.1
   Phosphate + Xanthosine <-> Alpha-D-Ribose 1-phosphate + Xanthine  (cytosol)
   Genes: WP_014232864.1

24. Purine-nucleoside phosphorylase (Adenosine), EC 2.4.2.1
   Adenosine + Phosphate <-> Adenine + Alpha-D-Ribose 1-phosphate  (cytosol)
   Genes: WP_014232864.1

25. Adenine deaminase, EC 3.5.4.2
   Adenine + H+ + H2O -> Hypoxanthine + Ammonium  (cytosol)
   Genes: WP_020336400.1

26. Hypoxanthine phosphoribosyltransferase (Hypoxanthine), EC 2.4.2.8
   Hypoxanthine + 5-Phospho-alpha-D-ribose 1-diphosphate -> IMP + Diphosphate  (cytosol)
   Genes: WP_014231003.1 or WP_014232942.1

27. Purine-nucleoside phosphorylase (Deoxyinosine), EC 2.4.2.4
   Deoxyinosine + Phosphate <-> 2-Deoxy-D-ribose 1-phosphate + Hypoxanthine  (cytosol)
   Genes: WP_014232864.1

28. Deoxyuridine phosphorylase, EC 2.4.2.4
   Deoxyuridine + Phosphate <-> 2-Deoxy-D-ribose 1-phosphate + Uracil  (cytosol)
   Genes: WP_014232864.1 or WP_020334469.1

29. Purine-nucleoside phosphorylase (Deoxyadenosine), EC 2.4.2.1
   Deoxyadenosine + Phosphate <-> 2-Deoxy-D-ribose 1-phosphate + Adenine  (cytosol)
   Genes: WP_014232864.1

30. Purine-nucleoside phosphorylase (Deoxyguanosine), EC 2.4.2.4
   Deoxyguanosine + Phosphate <-> 2-Deoxy-D-ribose 1-phosphate + Guanine  (cytosol)
   Genes: WP_014232864.1

31. Thymidine phosphorylase, EC 2.4.2.4
   Phosphate + Thymidine <-> 2-Deoxy-D-ribose 1-phosphate + Thymine  (cytosol)
   Genes: WP_020334469.1

32. Guanine deaminase, EC 3.5.4.3
   Guanine + H+ + H2O -> Ammonium + Xanthine  (cytosol)
   Genes: WP_020333741.1 or WP_024372893.1

33. Xanthine dehydrogenase, EC 1.17.1.4
   H2O + NAD+ + Xanthine -> H+ + NADH + Urate  (cytosol)
   Genes: WP_020334084.1 and WP_020334085.1

34. Xanthine phosphoribosyltransferase, EC 2.4.2.8
   5-Phospho-alpha-D-ribose 1-diphosphate + Xanthine -> Diphosphate + Xanthosine 5'-phosphate  (cytosol)
   Genes: WP_014231003.1

35. 5'-nucleotidase (XMP), EC 3.1.3.5
   H2O + Xanthosine 5'-phosphate -> Phosphate + Xanthosine  (cytosol)
   Genes: WP_020334911.1 or WP_024372917.1 or WP_024372975.1 or WP_168165656.1

36. Guanine phosphoribosyltransferase, EC 2.4.2.8
   Guanine + 5-Phospho-alpha-D-ribose 1-diphosphate -> GMP + Diphosphate  (cytosol)
   Genes: WP_014231003.1 or WP_014232942.1

37. Guanylate kinase (GMP:ATP), EC 2.7.4.8
   ATP + GMP <-> ADP + GDP  (cytosol)
   Genes: WP_014230561.1 or WP_020334472.1

38. 5'-nucleotidase (GMP), EC 3.1.3.5
   GMP + H2O -> Guanosine + Phosphate  (cytosol)
   Genes: WP_020334911.1 or WP_024372917.1 or WP_024372975.1 or WP_168165656.1

39. Guanosine kinase, EC 2.7.1.73
   ATP + Guanosine -> ADP + GMP + H+  (cytosol)
   Genes: WP_014231481.1

40. Purine-nucleoside phosphorylase (Guanosine), EC 2.4.2.15
   Guanosine + Phosphate <-> Guanine + Alpha-D-Ribose 1-phosphate  (cytosol)
   Genes: WP_014232864.1

41. Pyrimidine-nucleoside phosphorylase (uracil), EC 2.4.2.3
   Phosphate + Uridine <-> Alpha-D-Ribose 1-phosphate + Uracil  (cytosol)
   Genes: WP_014231269.1

42. Uracil phosphoribosyltransferase, EC 2.4.2.9
   5-Phospho-alpha-D-ribose 1-diphosphate + Uracil -> Diphosphate + UMP  (cytosol)
   Genes: WP_014232731.1

43. 5'-nucleotidase (UMP), EC 3.1.3.5
   H2O + UMP -> Phosphate + Uridine  (cytosol)
   Genes: WP_020334357.1 or WP_020334911.1 or WP_024372917.1 or WP_024372975.1 or WP_168165656.1

44. Uridine kinase (GTP:Uridine), EC 2.7.1.48
   GTP + Uridine -> GDP + H+ + UMP  (cytosol)
   Genes: WP_014232504.1

45. UMP kinase, EC 2.7.4.4
   ATP + UMP <-> ADP + UDP  (cytosol)
   Genes: WP_005494271.1 or WP_014232468.1

46. Adenine phosphoribosyltransferase, EC 2.4.2.8
   Adenine + 5-Phospho-alpha-D-ribose 1-diphosphate -> AMP + Diphosphate  (cytosol)
   Genes: WP_020334560.1

47. Cytosine deaminase, EC 3.5.4.1
   Cytosine + H+ + H2O -> Ammonium + Uracil  (cytosol)
   Genes: WP_020334355.1

48. Cytidylate kinase (CMP), EC 2.7.4.25
   ATP + CMP <-> ADP + CDP  (cytosol)
   Genes: WP_014232468.1

49. Nucleoside-diphosphate kinase (ATP:CDP), EC 2.7.4.6
   ATP + CDP <-> ADP + CTP  (cytosol)
   Genes: WP_014230937.1 or WP_014231127.1

50. Nucleoside-triphosphatase (CTP), EC 3.6.1.5
   CTP + H2O -> CDP + H+ + Phosphate  (cytosol)
   Genes: WP_020336189.1

51. Ribonucleoside-diphosphate reductase (CDP), EC 1.17.4.1
   CDP + Reduced thioredoxin -> DCDP + H2O + Oxidized thioredoxin  (cytosol)
   Genes: WP_014233348.1 or WP_020334841.1 or (WP_020335551.1 and WP_020335552.1) or (WP_014233348.1 and WP_020335551.1 and WP_020335552.1) or (WP_020334841.1 and WP_020335551.1 and WP_020335552.1)

52. Cytidylate kinase (dCMP), EC 2.7.4.25
   ATP + DCMP <-> ADP + DCDP  (cytosol)
   Genes: WP_014232468.1

53. Nucleoside-diphosphate kinase (ATP:dCDP), EC 2.7.4.6
   ATP + DCDP <-> ADP + DCTP  (cytosol)
   Genes: WP_014230937.1 or WP_014231127.1

54. DCTP deaminase, EC 3.5.4.13
   DCTP + H+ + H2O -> DUTP + Ammonium  (cytosol)
   Genes: WP_014233800.1

55. Nucleoside-diphosphate kinase (ATP:dUDP), EC 2.7.4.6
   ATP + DUDP <-> ADP + DUTP  (cytosol)
   Genes: WP_014230937.1 or WP_014231127.1

56. Nucleoside triphosphate pyrophosphorylase (dctp), EC 3.6.1.65
   DCTP + H2O -> DCMP + H+ + Diphosphate  (cytosol)
   Genes: WP_020333972.1 or WP_020334729.1

57. 5'-nucleotidase (dCMP), EC 3.1.3.89
   DCMP + H2O -> Deoxycytidine + Phosphate  (cytosol)
   Genes: WP_014231229.1 or WP_020334911.1 or WP_024372917.1 or WP_024372975.1 or WP_168165656.1

58. Deoxycytidine deaminase, EC 3.5.4.5
   Deoxycytidine + H+ + H2O -> Deoxyuridine + Ammonium  (cytosol)
   Genes: WP_020333043.1

59. Deoxyuridine kinase (ATP:Deoxyuridine), EC 2.7.1.21
   ATP + Deoxyuridine -> ADP + DUMP + H+  (cytosol)
   Genes: WP_014231499.1

60. 5'-nucleotidase (dUMP), EC 3.1.3.89
   DUMP + H2O -> Deoxyuridine + Phosphate  (cytosol)
   Genes: WP_014231229.1 or WP_020334357.1 or WP_020334911.1 or WP_024372917.1 or WP_024372975.1 or WP_168165656.1

61. Thymidylate synthase, EC 2.1.1.45
   DUMP + 5,10-Methylenetetrahydrofolate -> 7,8-Dihydrofolate + DTMP  (cytosol)
   Genes: WP_014234592.1 or WP_020335923.1

62. DTMP kinase, EC 2.7.4.9
   ATP + DTMP <-> ADP + DTDP  (cytosol)
   Genes: WP_024372811.1

63. Nucleoside-diphosphate kinase (ATP:dTDP), EC 2.7.4.6
   ATP + DTDP <-> ADP + DTTP  (cytosol)
   Genes: WP_014230937.1 or WP_014231127.1

64. Nucleoside triphosphate pyrophosphorylase (dttp), EC 3.6.1.19
   DTTP + H2O -> DTMP + H+ + Diphosphate  (cytosol)
   Genes: WP_020333972.1

65. 5'-nucleotidase (dTMP), EC 3.1.3.89
   DTMP + H2O -> Phosphate + Thymidine  (cytosol)
   Genes: WP_014231229.1 or WP_020334357.1 or WP_020334911.1 or WP_024372917.1 or WP_024372975.1 or WP_168165656.1

66. Thymidine kinase (ATP:thymidine), EC 2.7.1.21
   ATP + Thymidine -> ADP + DTMP + H+  (cytosol)
   Genes: WP_014231499.1

67. Uridylate kinase (dUMP), EC 2.7.4.9
   ATP + DUMP <-> ADP + DUDP  (cytosol)
   Genes: WP_005494271.1

68. Ribonucleoside-diphosphate reductase (CDP) (glutaredoxin)
   CDP + Glutaredoxin (reduced) -> DCDP + Glutaredoxin (oxidized) + H2O  (cytosol)
   Genes: WP_014231567.1 or WP_014232550.1 or WP_020334288.1 or WP_020335311.1

69. Nucleoside triphosphate pyrophosphorylase (ctp), EC 3.6.1.8
   CTP + H2O -> CMP + H+ + Diphosphate  (cytosol)
   Genes: WP_020333972.1 or WP_020334729.1

70. Ribonucleoside triphosphate reductase  CTP, EC 1.17.4.2
   CTP + Reduced thioredoxin -> DCTP + H2O + Oxidized thioredoxin  (cytosol)
   Genes: WP_020334856.1

71. Ribonucleoside-triphosphate reductase (CTP) (flavodoxin)
   CTP + Flavodoxin (reduced) - obsolete -> DCTP + H2O + Flavodoxin (oxidized) - obsolete  (cytosol)
   Genes: (WP_014230845.1 and WP_020334856.1) or (WP_014231139.1 and WP_020334856.1) or (WP_014230845.1 and WP_014234970.1 and WP_020334856.1) or (WP_014231139.1 and WP_014234970.1 and WP_020334856.1) or (WP_014230845.1 and WP_014234203.1 and WP_014234970.1 and WP_020334856.1) or (WP_014231139.1 and WP_014234203.1 and WP_014234970.1 and WP_020334856.1)

72. Ribonucleoside-triphosphate reductase (CTP) (flavodoxin)
   CTP + 2 Flavodoxin reduced + 2 H+ -> DCTP + 2 Flavodoxin semi oxidized + H2O  (cytosol)
   Genes: (WP_014230845.1 and WP_020334856.1) or (WP_014231139.1 and WP_020334856.1) or (WP_014230845.1 and WP_014234203.1 and WP_014234970.1 and WP_020334856.1) or (WP_014231139.1 and WP_014234203.1 and WP_014234970.1 and WP_020334856.1)

73. Diguanylate cyclase
   2 GTP -> 2 Diphosphate + Cyclic diguanosine monophosphate  (cytosol)
   Genes: WP_014230554.1 or WP_014231918.1 or WP_014233254.1 or WP_020333253.1 or WP_020333442.1 or WP_020334305.1 or WP_020334867.1 or WP_020334917.1 or WP_020335186.1 or WP_020335594.1 or WP_020335658.1 or WP_020336274.1 or WP_024372778.1 or WP_024372867.1 or WP_024372937.1 or WP_029791633.1

74. GTP amine hydrolysis (spontaneous)
   GTP + H+ + H2O -> Ammonium + XTP  (cytosol)
   Genes: none (spontaneous)

75. Nucleoside triphosphate pyrophosphorylase (xtp), EC 3.6.1.66
   H2O + XTP -> H+ + Diphosphate + Xanthosine 5'-phosphate  (cytosol)
   Genes: WP_014233038.1

76. Linear diguanylate phosphodiesterase
   H2O + 5-Phosphoguanylyl(3->5)guanosine -> 2 GMP + H+  (cytosol)

77. Malonic semialdehyde reductase, EC 1.1.1.298
   H+ + Malonate semialdehyde + NADPH -> 3-Hydroxypropanoate + NADP+  (cytosol)
   Genes: WP_020335010.1

78. Nucleoside-diphosphate kinase (ATP:GDP), EC 2.7.4.6
   ATP + GDP <-> ADP + GTP  (cytosol)
   Genes: WP_014230937.1 or WP_014231127.1

79. Nucleoside-diphosphate kinase (ATP:UDP), EC 2.7.4.6
   ATP + UDP <-> ADP + UTP  (cytosol)
   Genes: WP_014230937.1 or WP_014231127.1

80. Nucleoside triphosphate pyrophosphorylase (utp), EC 3.6.1.8
   H2O + UTP -> H+ + Diphosphate + UMP  (cytosol)
   Genes: WP_020333972.1

81. Ribonucleoside triphosphate reductase  UTP, EC 1.17.4.2
   Reduced thioredoxin + UTP -> DUTP + H2O + Oxidized thioredoxin  (cytosol)
   Genes: WP_020334856.1

82. Ribonucleoside-triphosphate reductase (UTP) (flavodoxin)
   UTP + Flavodoxin (reduced) - obsolete -> DUTP + H2O + Flavodoxin (oxidized) - obsolete  (cytosol)
   Genes: (WP_014230845.1 and WP_020334856.1) or (WP_014231139.1 and WP_020334856.1) or (WP_014230845.1 and WP_014234970.1 and WP_020334856.1) or (WP_014231139.1 and WP_014234970.1 and WP_020334856.1) or (WP_014230845.1 and WP_014234203.1 and WP_014234970.1 and WP_020334856.1) or (WP_014231139.1 and WP_014234203.1 and WP_014234970.1 and WP_020334856.1)

83. Ribonucleoside-triphosphate reductase (UTP) (flavodoxin)
   2 Flavodoxin reduced + 2 H+ + UTP -> DUTP + 2 Flavodoxin semi oxidized + H2O  (cytosol)
   Genes: (WP_014230845.1 and WP_020334856.1) or (WP_014231139.1 and WP_020334856.1) or (WP_014230845.1 and WP_014234203.1 and WP_014234970.1 and WP_020334856.1) or (WP_014231139.1 and WP_014234203.1 and WP_014234970.1 and WP_020334856.1)

84. Nicotinate-nucleotide adenylyltransferase, EC 2.7.7.18
   ATP + H+ + Nicotinate D-ribonucleotide <-> Deamino-NAD+ + Diphosphate  (cytosol)
   Genes: WP_014234741.1

85. 5'-nucleotidase (XMP), EC 3.1.3.5
   H2O + Xanthosine 5'-phosphate -> Phosphate + Xanthosine  (periplasm)
   Genes: WP_168165656.1

86. 5'-nucleotidase (IMP), EC 3.1.3.5
   H2O + IMP -> Inosine + Phosphate  (periplasm)
   Genes: WP_168165656.1

87. 5'-nucleotidase (dIMP) (periplasm)
   DIMP + H2O -> Deoxyinosine + Phosphate  (periplasm)
   Genes: WP_168165656.1

88. 5'-nucleotidase (dUMP), EC 3.1.3.89
   DUMP + H2O -> Deoxyuridine + Phosphate  (periplasm)
   Genes: WP_168165656.1

89. 5'-nucleotidase (UMP), EC 3.1.3.5
   H2O + UMP -> Phosphate + Uridine  (periplasm)
   Genes: WP_168165656.1

90. 5'-nucleotidase (dCMP), EC 3.1.3.89
   DCMP + H2O -> Deoxycytidine + Phosphate  (periplasm)
   Genes: WP_168165656.1

91. 5'-nucleotidase (CMP), EC 3.1.3.91
   CMP + H2O -> Cytidine + Phosphate  (cytosol)
   Genes: WP_020334911.1 or WP_024372917.1 or WP_024372975.1 or WP_168165656.1

92. Cytidine deaminase, EC 3.5.4.5
   Cytidine + H+ + H2O -> Ammonium + Uridine  (cytosol)
   Genes: WP_020333043.1

93. Cytidine kinase (GTP), EC 2.7.1.48
   Cytidine + GTP -> CMP + GDP + H+  (cytosol)
   Genes: WP_014232504.1

94. 5'-nucleotidase (CMP), EC 3.1.3.91
   CMP + H2O -> Cytidine + Phosphate  (periplasm)
   Genes: WP_168165656.1

95. 5'-nucleotidase (dTMP), EC 3.1.3.89
   DTMP + H2O -> Phosphate + Thymidine  (periplasm)
   Genes: WP_168165656.1

96. 5'-nucleotidase (dAMP), EC 3.1.3.89
   DAMP + H2O -> Deoxyadenosine + Phosphate  (periplasm)
   Genes: WP_168165656.1

97. 5'-nucleotidase (AMP), EC 3.1.3.5
   AMP + H2O -> Adenosine + Phosphate  (cytosol)
   Genes: WP_020334911.1 or WP_024372917.1 or WP_024372975.1 or WP_168165656.1

98. Adenosine deaminase, EC 3.5.4.4
   Adenosine + H+ + H2O -> Inosine + Ammonium  (cytosol)
   Genes: WP_020334120.1 or WP_020336291.1

99. Adenosine kinase, EC 2.7.1.74
   Adenosine + ATP -> ADP + AMP + H+  (cytosol)
   Genes: WP_014231127.1

100. 5'-nucleotidase (AMP), EC 3.1.3.5
   AMP + H2O -> Adenosine + Phosphate  (periplasm)
   Genes: WP_168165656.1

101. 5'-nucleotidase (dGMP), EC 3.1.3.89
   DGMP + H2O -> Deoxyguanosine + Phosphate  (periplasm)
   Genes: WP_168165656.1

102. 5'-nucleotidase (GMP), EC 3.1.3.5
   GMP + H2O -> Guanosine + Phosphate  (periplasm)
   Genes: WP_168165656.1

103. Nucleoside-triphosphatase (GTP), EC 3.6.5.6
   GTP + H2O -> GDP + H+ + Phosphate  (cytosol)
   Genes: WP_020336189.1

104. Nucleoside triphosphate pyrophosphorylase (gtp), EC 3.6.1.8
   GTP + H2O -> GMP + H+ + Diphosphate  (cytosol)
   Genes: WP_014230810.1 or WP_020333972.1

105. Nucleoside triphosphate pyrophosphorylase (atp), EC 3.6.1.8
   ATP + H2O -> AMP + H+ + Diphosphate  (cytosol)
   Genes: WP_020333972.1

106. Nucleoside triphosphate tripolyhydrolase
   GTP + H2O -> Guanosine + Inorganic triphosphate  (cytosol)
   Genes: WP_020336148.1

107. Ribonucleoside-diphosphate reductase (ADP), EC 1.17.4.1
   ADP + Reduced thioredoxin -> DADP + H2O + Oxidized thioredoxin  (cytosol)
   Genes: WP_014233348.1 or WP_020334841.1 or (WP_020335551.1 and WP_020335552.1) or (WP_014233348.1 and WP_020335551.1 and WP_020335552.1) or (WP_020334841.1 and WP_020335551.1 and WP_020335552.1)

108. Deoxyadenylate kinase, EC 2.7.4.3
   ATP + DAMP <-> ADP + DADP  (cytosol)
   Genes: WP_014231127.1 or WP_020335868.1

109. Nucleoside-diphosphate kinase (ATP:dADP), EC 2.7.4.6
   ATP + DADP <-> ADP + DATP  (cytosol)
   Genes: WP_014230937.1 or WP_014231127.1

110. DATP amine hydrolysis (spontaneous)
   DATP + H+ + H2O -> DITP + Ammonium  (cytosol)
   Genes: none (spontaneous)

111. Nucleoside triphosphate pyrophosphorylase (ditp), EC 3.6.1.66
   DITP + H2O -> DIMP + H+ + Diphosphate  (cytosol)
   Genes: WP_014233038.1

112. 5'-nucleotidase (dIMP)
   DIMP + H2O -> Deoxyinosine + Phosphate  (cytosol)
   Genes: WP_014231229.1 or WP_024372917.1

113. Nucleoside triphosphate pyrophosphorylase (datp), EC 3.6.1.19
   DATP + H2O -> DAMP + H+ + Diphosphate  (cytosol)
   Genes: WP_020333972.1

114. 5'-nucleotidase (dAMP), EC 3.1.3.89
   DAMP + H2O -> Deoxyadenosine + Phosphate  (cytosol)
   Genes: WP_014231229.1 or WP_020334911.1 or WP_024372917.1 or WP_024372975.1 or WP_168165656.1

115. Deoxyadenosine deaminase, EC 3.5.4.4
   Deoxyadenosine + H+ + H2O -> Deoxyinosine + Ammonium  (cytosol)
   Genes: WP_020334120.1 or WP_020336291.1

116. Ribonucleoside-diphosphate reductase (ADP) (glutaredoxin)
   ADP + Glutaredoxin (reduced) -> DADP + Glutaredoxin (oxidized) + H2O  (cytosol)
   Genes: WP_014231567.1 or WP_014232550.1 or WP_020334288.1 or WP_020335311.1

117. Ribonucleoside-diphosphate reductase (GDP), EC 1.17.4.1
   GDP + Reduced thioredoxin -> DGDP + H2O + Oxidized thioredoxin  (cytosol)
   Genes: WP_014233348.1 or WP_020334841.1 or (WP_020335551.1 and WP_020335552.1) or (WP_014233348.1 and WP_020335551.1 and WP_020335552.1) or (WP_020334841.1 and WP_020335551.1 and WP_020335552.1)

118. Deoxyguanylate kinase (dGMP:ATP), EC 2.7.4.8
   ATP + DGMP <-> ADP + DGDP  (cytosol)
   Genes: WP_014230561.1 or WP_020334472.1

119. Nucleoside-diphosphate kinase (ATP:dGDP), EC 2.7.4.6
   ATP + DGDP <-> ADP + DGTP  (cytosol)
   Genes: WP_014230937.1 or WP_014231127.1

120. Nucleoside triphosphate pyrophosphorylase (dgtp), EC 3.6.1.19
   DGTP + H2O -> DGMP + H+ + Diphosphate  (cytosol)
   Genes: WP_014230810.1 or WP_020333972.1

121. 5'-nucleotidase (dGMP), EC 3.1.3.89
   DGMP + H2O -> Deoxyguanosine + Phosphate  (cytosol)
   Genes: WP_014231229.1 or WP_020334911.1 or WP_024372917.1 or WP_024372975.1 or WP_168165656.1

122. Nucleoside triphosphate tripolyhydrolase, EC 3.1.5.1
   DGTP + H2O -> Deoxyguanosine + Inorganic triphosphate  (cytosol)
   Genes: WP_020336148.1

123. Ribonucleoside-diphosphate reductase (GDP) (glutaredoxin)
   GDP + Glutaredoxin (reduced) -> DGDP + Glutaredoxin (oxidized) + H2O  (cytosol)
   Genes: WP_014231567.1 or WP_014232550.1 or WP_020334288.1 or WP_020335311.1

124. Ribonucleoside-diphosphate reductase (UDP), EC 1.17.4.1
   Reduced thioredoxin + UDP -> DUDP + H2O + Oxidized thioredoxin  (cytosol)
   Genes: WP_014233348.1 or WP_020334841.1 or (WP_020335551.1 and WP_020335552.1) or (WP_014233348.1 and WP_020335551.1 and WP_020335552.1) or (WP_020334841.1 and WP_020335551.1 and WP_020335552.1)

125. Ribonucleoside-diphosphate reductase (UDP) (glutaredoxin)
   Glutaredoxin (reduced) + UDP -> DUDP + Glutaredoxin (oxidized) + H2O  (cytosol)
   Genes: WP_014231567.1 or WP_014232550.1 or WP_020334288.1 or WP_020335311.1

126. Ribonucleoside triphosphate reductase  ATP, EC 1.17.4.2
   ATP + Reduced thioredoxin -> DATP + H2O + Oxidized thioredoxin  (cytosol)
   Genes: WP_020334856.1

127. Ribonucleoside-triphosphate reductase (ATP) (flavodoxin)
   ATP + Flavodoxin (reduced) - obsolete -> DATP + H2O + Flavodoxin (oxidized) - obsolete  (cytosol)
   Genes: (WP_014230845.1 and WP_020334856.1) or (WP_014231139.1 and WP_020334856.1) or (WP_014230845.1 and WP_014234970.1 and WP_020334856.1) or (WP_014231139.1 and WP_014234970.1 and WP_020334856.1) or (WP_014230845.1 and WP_014234203.1 and WP_014234970.1 and WP_020334856.1) or (WP_014231139.1 and WP_014234203.1 and WP_014234970.1 and WP_020334856.1)

128. Ribonucleoside-triphosphate reductase (ATP) (flavodoxin)
   ATP + 2 Flavodoxin reduced + 2 H+ -> DATP + 2 Flavodoxin semi oxidized + H2O  (cytosol)
   Genes: (WP_014230845.1 and WP_020334856.1) or (WP_014231139.1 and WP_020334856.1) or (WP_014230845.1 and WP_014234203.1 and WP_014234970.1 and WP_020334856.1) or (WP_014231139.1 and WP_014234203.1 and WP_014234970.1 and WP_020334856.1)

129. Ribonucleoside triphosphate reductase  GTP, EC 1.17.4.2
   GTP + Reduced thioredoxin -> DGTP + H2O + Oxidized thioredoxin  (cytosol)
   Genes: WP_020334856.1

130. Ribonucleoside-triphosphate reductase (GTP) (flavodoxin)
   GTP + Flavodoxin (reduced) - obsolete -> DGTP + H2O + Flavodoxin (oxidized) - obsolete  (cytosol)
   Genes: (WP_014230845.1 and WP_020334856.1) or (WP_014231139.1 and WP_020334856.1) or (WP_014230845.1 and WP_014234970.1 and WP_020334856.1) or (WP_014231139.1 and WP_014234970.1 and WP_020334856.1) or (WP_014230845.1 and WP_014234203.1 and WP_014234970.1 and WP_020334856.1) or (WP_014231139.1 and WP_014234203.1 and WP_014234970.1 and WP_020334856.1)

131. Ribonucleoside-triphosphate reductase (GTP) (flavodoxin)
   2 Flavodoxin reduced + GTP + 2 H+ -> DGTP + 2 Flavodoxin semi oxidized + H2O  (cytosol)
   Genes: (WP_014230845.1 and WP_020334856.1) or (WP_014231139.1 and WP_020334856.1) or (WP_014230845.1 and WP_014234203.1 and WP_014234970.1 and WP_020334856.1) or (WP_014231139.1 and WP_014234203.1 and WP_014234970.1 and WP_020334856.1)

Genes: WP_020335810.1, WP_020334120.1, WP_020336291.1, WP_020336400.1, WP_014231127.1, WP_020334064.1, WP_020334560.1, WP_014230715.1, WP_014230850.1, WP_020334355.1, WP_020333043.1, WP_014232504.1, WP_014232468.1, WP_020335868.1, WP_014233800.1, WP_014230561.1, WP_020334472.1, WP_014230554.1, WP_014231918.1, WP_014233254.1, WP_020333253.1, WP_020333442.1, WP_020334305.1, WP_020334867.1, WP_020334917.1, WP_020335186.1, WP_020335594.1, WP_020335658.1, WP_020336274.1, WP_024372778.1, WP_024372867.1, WP_024372937.1, WP_029791633.1, WP_024372811.1, WP_014231499.1, WP_014232864.1, WP_020334469.1, WP_014231481.1, WP_020333741.1, WP_024372893.1, WP_014231003.1, WP_014232942.1, WP_020334084.1, WP_020334085.1, WP_020335010.1, WP_014230937.1, WP_014234741.1, WP_014231229.1, WP_020334357.1, WP_020334911.1, WP_024372917.1, WP_024372975.1, WP_168165656.1, WP_014230885.1, WP_020336189.1, WP_014230810.1, WP_020333972.1, WP_014233038.1, WP_020334729.1, WP_020336148.1, WP_014230774.1, WP_020334897.1, WP_020335263.1, WP_014231269.1, WP_014233348.1, WP_020334841.1, WP_020335551.1, WP_020335552.1, WP_014231567.1, WP_014232550.1, WP_020334288.1, WP_020335311.1, WP_020334856.1, WP_014230845.1, WP_014231139.1, WP_014234970.1, WP_014234203.1, WP_014234592.1, WP_020335923.1, WP_005494271.1, WP_014232731.1